Prephenate biosynthesis in Tamilnaduibacter salinus

Class: Metabolic intermediate biosynthesis. Proteins placed by automatic annotation (unreviewed entries).

Sub-pathway: prephenate from chorismate
Step 1 of 1: chorismate mutase (EC 5.4.99.5); prephenate dehydratase (EC 4.2.1.51). Genes: pheA (CF392_04525, A0A2A2I6K5)
  chorismate = prephenate [RHEA:13897]
  prephenate + H(+) = 3-phenylpyruvate + CO2 + H2O [RHEA:21648]
